Pathway: Starch and sucrose metabolism - Paracoccidioides brasiliensis
KEGG pathway pbn00500
Organism: Paracoccidioides brasiliensis (Eukaryotes > Fungi > Ascomycetes > Eurotiomycetes)
The steps and any description are KEGG's general ones. This genome's genes are matched to them by orthology.
Class: Metabolism > Carbohydrate metabolism

Glycogen biosynthesis, glucose-1P => glycogen/starch (module M00854, complete in this genome):
Step 1: D-Glucose 1-phosphate => UDP-glucose. UTP + D-Glucose 1-phosphate <=> Diphosphate + UDP-glucose (R00289, EC 2.7.7.9). Catalysed by UTP--glucose-1-phosphate uridylyltransferase: PADG_04374.
Step 2: UDP-glucose => Amylose. UDP-glucose + Amylose <=> UDP + Amylose (R00292, EC 2.4.1.11). Catalysed by glycogen synthase: PADG_05778; glycogenin: PADG_00471.
Step 3: From the substrate of step 1: D-Glucose 1-phosphate => ADP-glucose. Reaction R00948. No gene is listed for this step.
Step 4: ADP-glucose => Amylose. Reaction R02421. No gene is listed for this step.
Step 5: Amylose <=> Starch (R02110, EC 2.4.1.18). Catalysed by 1,4-alpha-glucan branching enzyme: PADG_12426.

Glycogen degradation, glycogen => glucose-6P (module M00855, complete in this genome):
Step 1: Starch => D-Glucose 1-phosphate. Starch + Orthophosphate <=> Amylose + D-Glucose 1-phosphate (R02111, EC 2.4.1.1). Catalysed by glycogen phosphorylase: PADG_02145; glycogen debranching enzyme: PADG_08019.
Step 2: D-Glucose 1-phosphate <=> D-Glucose 6-phosphate (R08639, EC 5.4.2.2). Catalysed by phosphoglucomutase: PADG_11132, PADG_06493.

Further reactions:
- D-Glucose => D-Glucose 6-phosphate. ATP + D-Glucose <=> ADP + D-Glucose 6-phosphate (R00299, EC 2.7.1.1). Catalysed by hexokinase: PADG_03813, PADG_00393, PADG_07950.
- alpha,alpha-Trehalose => D-Glucose. alpha,alpha-Trehalose + H2O <=> 2 D-Glucose (R00010, EC 3.2.1.28). Catalysed by alpha,alpha-trehalase: PADG_01484, PADG_08316.
- D-Glucose 6-phosphate <=> D-Fructose 6-phosphate (R00771, EC 5.3.1.9). Catalysed by glucose-6-phosphate isomerase: PADG_00451.
- UDP-glucose + D-Glucose 6-phosphate => alpha,alpha'-Trehalose 6-phosphate. UDP-glucose + alpha-D-Glucose 6-phosphate <=> UDP + alpha,alpha'-Trehalose 6-phosphate (R02737, EC 2.4.1.15). Catalysed by trehalose 6-phosphate synthase: PADG_04900.
- Cellobiose => D-Glucose. Cellobiose + H2O <=> 2 D-Glucose (R00306, EC 3.2.1.21). Catalysed by beta-glucosidase: PADG_00483, PADG_04704, PADG_03523.
- Cellodextrin => Cellobiose + D-Glucose. Cellodextrin + (n-2) H2O <=> (n-2) D-Glucose + Cellobiose (R02887, EC 3.2.1.21). Catalysed by beta-glucosidase: PADG_00483, PADG_04704, PADG_03523.
- ADP-glucose => D-Glucose 1-phosphate. ADP-glucose + H2O <=> AMP + D-Glucose 1-phosphate (R00951, EC 3.6.1.21). Catalysed by ADP-sugar diphosphatase: PADG_02184.
- Starch => D-Glucose. Starch + H2O <=> D-Glucose + Starch (R01790, EC 3.2.1.3). Catalysed by glucoamylase: PADG_01715.
- Starch <=> Dextrin + Maltose (R02112, EC 3.2.1.1). Catalysed by alpha-amylase: PADG_06691, PADG_04432.
- Dextrin => D-Glucose. Dextrin + H2O <=> D-Glucose + Dextrin (R01791, EC 3.2.1.3). Catalysed by glucoamylase: PADG_01715.
- Maltodextrin => Maltose. Maltodextrin + H2O <=> Maltose (R11262, EC 3.2.1.1). Catalysed by alpha-amylase: PADG_06691, PADG_04432.
- D-Fructose => D-Fructose 6-phosphate. ATP + D-Fructose <=> ADP + D-Fructose 6-phosphate (R00760, EC 2.7.1.1). Catalysed by hexokinase: PADG_03813, PADG_00393, PADG_07950.
- UDP-glucose => 1,3-beta-D-Glucan. UDP-glucose + 1,3-beta-D-Glucan <=> UDP + 1,3-beta-D-Glucan (R03118, EC 2.4.1.34). Catalysed by 1,3-beta-glucan synthase: PADG_11846.
- 1,3-beta-D-Glucan => D-Glucose. 1,3-beta-D-Glucan + H2O <=> D-Glucose + 1,3-beta-D-Glucan (R00308, EC 3.2.1.58). Catalysed by glucan 1,3-beta-glucosidase: PADG_02862, PADG_03588, PADG_07615, PADG_06700.
- beta-D-Glucoside => D-Glucose. beta-D-Glucoside + H2O <=> D-Glucose + ROH (R03527, EC 3.2.1.21). Catalysed by beta-glucosidase: PADG_00483, PADG_04704, PADG_03523.

Other genes on the map:
- PADG_01164: trehalose-phosphatase [K22337]

Modules complete in this genome:
- Glycogen degradation, glycogen => glucose-6P (M00855)
- Glycogen biosynthesis, glucose-1P => glycogen/starch (M00854)
